Tryptophan Metabolism (PW409904)

Organism: Achromobacter xylosoxidans NBRC 15126 = ATCC 27061
Category: Metabolic
Propagated by homology from PW000815

Description
The biosynthesis of L-tryptophan begins with L-glutamine interacting with a chorismate through a anthranilate synthase which results in a L-glutamic acid, a pyruvic acid, a hydrogen ion and a 2-aminobenzoic acid. The aminobenzoic acid interacts with a phosphoribosyl pyrophosphate through an anthranilate synthase component II resulting in a pyrophosphate and a N-(5-phosphoribosyl)-anthranilate. The latter compound is then metabolized by an indole-3-glycerol phosphate synthase / phosphoribosylanthranilate isomerase resulting in a 1-(o-carboxyphenylamino)-1-deoxyribulose 5'-phosphate. This compound then interacts with a hydrogen ion through a indole-3-glycerol phosphate synthase / phosphoribosylanthranilate isomerase resulting in the release of carbon dioxide, a water molecule and a (1S,2R)-1-C-(indol-3-yl)glycerol 3-phosphate. The latter compound then interacts with a D-glyceraldehyde 3-phosphate and an Indole. The indole interacts with an L-serine through a tryptophan synthase, β subunit dimer resulting in a water molecule and an L-tryptophan. The metabolism of L-tryptophan starts with L-tryptophan being dehydrogenated by a tryptophanase / L-cysteine desulfhydrase resulting in the release of a hydrogen ion, an Indole and a 2-aminoacrylic acid. The latter compound is isomerized into a 2-iminopropanoate. This compound then interacts with a water molecule and a hydrogen ion spontaneously resulting in the release of an Ammonium and a pyruvic acid. The pyruvic acid then interacts with a coenzyme A through a NAD driven pyruvate dehydrogenase complex resulting in the release of a NADH, a carbon dioxide and an Acetyl-CoA

Reactions among these elements
1. 2-Aminoacrylic acid => 2-iminopropanoate
2. 2-iminopropanoate + Water + Hydrogen Ion => Ammonium + Pyruvic acid
3. NAD + Coenzyme A + Pyruvic acid => Acetyl-CoA + Carbon dioxide + NADH

Genes in the diagram
I6G72_19430

Compounds and other labels in the diagram
(1S,2R)-1-C-(indol-3-yl)glycerol 3-phosphate; 1-(o-carboxyphenylamino)-1'-deoxyribulose 5'-phosphate; 2-Aminoacrylic acid; 2-Aminobenzoic acid; 2-iminopropanoate; Acetyl-CoA; Ammonium; Carbon dioxide; Chorismate; Coenzyme A; D-Glutamine; D-Glyceraldehyde 3-phosphate; Hydrogen Ion; Indole; L-Glutamic acid; L-Glutamine; L-Serine; L-Tryptophan;  N-(5-phosphoribosyl)-anthranilate; NAD; NADH; Phosphoribosyl pyrophosphate; Protein; Pyrophosphate; Pyruvic acid; Water